Solute transport > carrier-mediated transport > MFS superfamily
Tripterygium wilfordii, MapMan bin assignment (PLAZA 5.0)

Identifier: 24.2.2
Parent bin: Solute transport > carrier-mediated transport
Child terms with annotated genes: Solute transport > carrier-mediated transport > MFS superfamily > SP family (63); Solute transport > carrier-mediated transport > MFS superfamily > nitrate transporter (NRT2) (4); Solute transport > carrier-mediated transport > MFS superfamily > N-acetylglucosamine transporter (NGT) (2); Solute transport > carrier-mediated transport > MFS superfamily > organic anion transporter (OATP) (2); Solute transport > carrier-mediated transport > MFS superfamily > iron-regulated metal cation transporter (FPN) (4); Solute transport > carrier-mediated transport > MFS superfamily > ATP:ADP antiporter (NTT) (2); Solute transport > carrier-mediated transport > MFS superfamily > molybdate anion transporter (MOT2) (5); Solute transport > carrier-mediated transport > MFS superfamily > anion transporter (Fabaceae-N70) (20); Solute transport > carrier-mediated transport > MFS superfamily > solute transporter (UNE2) (5); Solute transport > carrier-mediated transport > MFS superfamily > DHA-1 family (13); Solute transport > carrier-mediated transport > MFS superfamily > OCT family (8); Solute transport > carrier-mediated transport > MFS superfamily > sugar transporter (SUT/SUC) (7); Solute transport > carrier-mediated transport > MFS superfamily > small solute transporter (BT1) (9); Solute transport > carrier-mediated transport > MFS superfamily > phosphate transporter (PHT1) (9); Solute transport > carrier-mediated transport > MFS superfamily > phosphate transporter (PHT4) (6); Solute transport > carrier-mediated transport > MFS superfamily > organic phosphate/glycerol-3-phosphate permease (G3P) (4); Solute transport > carrier-mediated transport > MFS superfamily > anion transporter (NRT1/PTR) (74)

Solute transport > carrier-mediated transport > MFS superfamily > SP family (63):
TWI09G0776 TWI09G0845 TWI09G0961 TWI09G1216 TWI09G1287 TWI09G1416 TWI12G0759 TWI12G0798 TWI12G1314 TWI14G0640 TWI14G0843 TWI15G0740 TWI18G0438 TWI23G0531 TWI23G0936 TWI31G0125 TWI31G0179 TWI31G0751 TWI31G0799 TWI31G1244 TWI34G0539 TWI34G1353 TWI34G1606 TWI34G1688 TWI36G0428
TWI36G1254 TWI36G1553 TWI36G1579 TWI38G0733 TWI38G0806 TWI38G1323 TWI38G2200 TWI39G0479 TWI53G0426 TWI53G0812 TWI53G1388 TWI53G1577 TWI53G1815 TWI56G0061 TWI56G0351 TWI56G0605 TWI56G1460 TWI60G1028 TWI63G0070 TWI63G0130 TWI63G1128 TWI63G1348 TWI63G1504 TWI73G0505 TWI73G0905
TWI74G0349 TWI74G0711 TWI74G1033 TWI75G0680 TWI75G0914 TWI75G0961 TWI75G1080 TWI75G1794 TWI77G0813 TWI79G0216 TWI79G0466 TWI79G1381 TWI81G0722

Solute transport > carrier-mediated transport > MFS superfamily > nitrate transporter (NRT2) (4):
TWI36G0242 TWI36G1651 TWI75G0778 TWI79G0609

Solute transport > carrier-mediated transport > MFS superfamily > N-acetylglucosamine transporter (NGT) (2):
TWI23G0209 TWI23G0162

Solute transport > carrier-mediated transport > MFS superfamily > organic anion transporter (OATP) (2):
TWI23G1146, TWI74G0946

Solute transport > carrier-mediated transport > MFS superfamily > iron-regulated metal cation transporter (FPN) (4):
- TWI56G1055
- TWI12G0276
- TWI53G0484
- TWI74G0689

Solute transport > carrier-mediated transport > MFS superfamily > ATP:ADP antiporter (NTT) (2):
- TWI18G0769
- TWI75G1779

Solute transport > carrier-mediated transport > MFS superfamily > molybdate anion transporter (MOT2) (5):
TWI09G1323, TWI14G0967, TWI23G0158, TWI39G0170, TWI60G0490

Solute transport > carrier-mediated transport > MFS superfamily > anion transporter (Fabaceae-N70) (20):
TWI12G1147, TWI15G0593, TWI15G0940, TWI15G1227, TWI31G1032, TWI32G0476, TWI34G0906, TWI34G1829, TWI53G0130, TWI60G0280, TWI60G0562, TWI60G0632, TWI60G1126, TWI74G0221, TWI75G0315, TWI75G0839, TWI79G0218, TWI79G0716, TWI79G0982, TWI79G1223

Solute transport > carrier-mediated transport > MFS superfamily > solute transporter (UNE2) (5):
TWI56G1256 TWI53G0728 TWI09G1052 TWI77G1002 TWI53G0731

Solute transport > carrier-mediated transport > MFS superfamily > DHA-1 family (13):
TWI63G0279 TWI38G2097 TWI79G1578 TWI38G0510 TWI56G1260 TWI60G1117 TWI38G0532 TWI31G0114 TWI81G0964 TWI63G1122 TWI79G1751 TWI14G1404 TWI12G1143

Solute transport > carrier-mediated transport > MFS superfamily > OCT family (8):
TWI12G0919, TWI39G0042, TWI39G0454, TWI53G1237, TWI59G0373, TWI60G1128, TWI63G1520, TWI73G1069

Solute transport > carrier-mediated transport > MFS superfamily > sugar transporter (SUT/SUC) (7):
- TWI09G1122
- TWI12G0941
- TWI34G1567
- TWI38G1798
- TWI39G1005
- TWI56G1227
- TWI60G0502

Solute transport > carrier-mediated transport > MFS superfamily > small solute transporter (BT1) (9):
TWI09G0029 TWI09G1476 TWI32G0005 TWI34G0002 TWI34G0838 TWI38G0314 TWI60G1259 TWI63G0004 TWI73G0249

Solute transport > carrier-mediated transport > MFS superfamily > phosphate transporter (PHT1) (9):
TWI09G1534, TWI14G0258, TWI12G0236, TWI18G0708, TWI73G0661, TWI12G1201, TWI09G0289, TWI18G0440, TWI73G1140

Solute transport > carrier-mediated transport > MFS superfamily > phosphate transporter (PHT4) (6):
- TWI14G0882
- TWI34G0845
- TWI75G0152
- TWI75G1805
- TWI77G0083
- TWI79G0407

Solute transport > carrier-mediated transport > MFS superfamily > organic phosphate/glycerol-3-phosphate permease (G3P) (4):
TWI60G0920 TWI23G0588 TWI39G0666 TWI63G1801

Solute transport > carrier-mediated transport > MFS superfamily > anion transporter (NRT1/PTR) (74):
TWI56G0854 TWI23G0862 TWI59G1286 TWI73G1156 TWI23G0344 TWI23G0826 TWI23G0025 TWI09G0587 TWI12G0890 TWI12G1230 TWI81G0347 TWI15G0622 TWI74G1345 TWI63G1407 TWI09G0958 TWI63G0310 TWI39G0547 TWI81G0054 TWI74G1534 TWI38G0142 TWI32G0097 TWI18G1434 TWI74G1451 TWI73G1134 TWI32G0896
TWI36G1077 TWI36G0813 TWI75G0240 TWI32G0205 TWI56G0325 TWI36G0695 TWI74G1226 TWI74G1361 TWI36G1288 TWI63G1711 TWI36G1044 TWI34G0409 TWI36G0599 TWI75G1262 TWI14G0992 TWI56G1490 TWI12G1254 TWI56G1049 TWI53G0109 TWI81G0471 TWI60G1614 TWI31G0265 TWI74G0241 TWI75G0493 TWI81G0251
TWI12G1164 TWI75G0264 TWI59G0371 TWI74G1302 TWI14G0526 TWI77G0929 TWI75G1379 TWI18G0391 TWI23G1295 TWI56G1235 TWI36G0454 TWI36G0633 TWI23G0625 TWI36G0722 TWI74G1342 TWI60G0514 TWI12G1465 TWI79G0181 TWI81G0632 TWI23G1217 TWI63G0554 TWI53G1796 TWI34G1356 TWI15G0271
